MapMan bin: Redox homeostasis > thiol-based redox regulation > thioredoxin activities > F-type thioredoxin
Species: Solanum lycopersicum
Database: MapMan bin assignment (PLAZA 5.0)
Identifier: 10.4.3.1
Parent bin: Redox homeostasis > thiol-based redox regulation > thioredoxin activities

Genes assigned to this bin (1):
- Solyc05g056300.4
